EMBL GEMs Sphingobium baderi DE 13: Aromatic Compounds Degradation, B Ketoadipate pathway
Organism: Sphingobium baderi DE 13
8 reactions and 7 genes.
The model file names no subsystems; reactions are grouped by the subsystem or pathway that their identifiers have in BiGG, VMH, KEGG or MetaCyc, so a group may be only a fragment of its pathway.

reaction | equation | compartment | EC | gene rule | PMID
Benzoate 1,2-dioxygenase | H+ + NADH + O2 + Benzoate -> NAD+ + Cis-1,2-Dihydroxycyclohexa-3,5-diene-1-carboxylate | cytosol | 1.14.12.10 | - | -
1,2-dihydrodihydroxybenzoate dehydrogenase | NAD+ + Cis-1,2-Dihydroxycyclohexa-3,5-diene-1-carboxylate -> CO2 + NADH + Catechol | cytosol | 1.3.1.25 | WP_062064310.1 | -
Vanillateoxygen oxidoreductase  demethylating | H+ + NADH + O2 + Vanillate -> Formaldehyde + H2O + NAD+ + 3,4-Dihydroxybenzoate | cytosol | 1.14.13.82 | WP_062063639.1 and WP_062063645.1 | -
Protocatechuate 3 4 dioxygenase | O2 + 3,4-Dihydroxybenzoate -> 2 H+ + Cis,cis-Butadiene-1,2,4-tricarboxylate | cytosol | 1.13.11.3 | - | -
MUCCY kt | H+ + Cis,cis-Butadiene-1,2,4-tricarboxylate -> 4-Carboxymuconolactone | cytosol | 5.5.1.2 | - | -
4CMLCL kt | H+ + 4-Carboxymuconolactone -> CO2 + 5-Oxo-4,5-dihydrofuran-2-acetate | cytosol | 4.1.1.44 | WP_062064013.1 | -
3-oxoadipate enol-lactone hydrolase | H2O + 5-Oxo-4,5-dihydrofuran-2-acetate -> H+ + 3-Oxoadipate | cytosol | 3.1.1.24 | WP_062061007.1 | -
3-oxoadipate CoA-transferase | Succinyl-CoA + 3-Oxoadipate -> 3-Oxoadipyl-CoA + Succinate | cytosol | 2.8.3.6 | WP_062063677.1 and WP_062063679.1 | -